One subsystem of EMBL GEMs Facklamia ignava CCUG 37419, a genome-scale metabolic model of Facklamia ignava CCUG 37419: 58 reactions and 41 genes.
The model file names no subsystems; reactions are grouped by the subsystem or pathway that their identifiers have in BiGG, VMH, KEGG or MetaCyc, so a group may be only a fragment of its pathway.

1. 4-aminobenzoate synthase, EC 4.1.3.38
   4-amino-4-deoxychorismate -> 4-Aminobenzoate + H+ + Pyruvate  (cytosol)
   Genes: WP_006701111.1

2. 1-deoxy-D-xylulose 5-phosphate synthase, EC 2.2.1.7
   Glyceraldehyde 3-phosphate + H+ + Pyruvate -> CO2 + 1-deoxy-D-xylulose 5-phosphate  (cytosol)

3. Thiazole phosphate synthesis
   ATP + L-Cysteine + 1-deoxy-D-xylulose 5-phosphate + L-Tyrosine -> 4-Methyl-5-(2-phosphoethyl)-thiazole + L-Alanine + AMP + CO2 + H+ + H2O + Diphosphate + 4-Hydroxy-benzyl alcohol  (cytosol)
   Genes: WP_006701080.1 and WP_006701930.1

4. Thiamine-phosphate diphosphorylase, EC 2.5.1.3
   2-Methyl-4-amino-5-hydroxymethylpyrimidine diphosphate + 4-Methyl-5-(2-phosphoethyl)-thiazole + H+ -> Diphosphate + Thiamin monophosphate  (cytosol)

5. Thiamine-phosphate kinase, EC 2.7.4.16
   ATP + Thiamin monophosphate -> ADP + Thiamine diphosphate  (cytosol)

6. Thiamin pyrophosphatase, EC 3.6.1.15
   H2O + Thiamine diphosphate -> H+ + Phosphate + Thiamin monophosphate  (cytosol)
   Genes: WP_006701684.1

7. Alanine transaminase
   L-Alanine + Pyridoxal 5'-phosphate -> Pyridoxamine 5'-phosphate + Pyruvate  (cytosol)
   Genes: WP_006701046.1

8. Pyridoxamine 5'-phosphate oxidase, EC 1.4.3.5
   H2O + O2 + Pyridoxamine 5'-phosphate -> Hydrogen peroxide + Ammonium + Pyridoxal 5'-phosphate  (cytosol)

9. D-alanine transaminase
   D-Alanine + Pyridoxal 5'-phosphate -> Pyridoxamine 5'-phosphate + Pyruvate  (cytosol)
   Genes: WP_006701046.1

10. Pyridoxal 5-phosphate phosphatase, EC 3.1.3.74
   H2O + Pyridoxal 5'-phosphate -> Phosphate + Pyridoxal  (cytosol)
   Genes: WP_006701156.1 or WP_006701471.1

11. Pyridoxal kinase, EC 2.7.1.35
   ATP + Pyridoxal -> ADP + H+ + Pyridoxal 5'-phosphate  (cytosol)

12. Biotin synthase, EC 2.8.1.6
   Dethiobiotin + 2 Sulfur <-> Biotin + Hydrogen sulfide  (cytosol)

13. Dihydrofolate synthase, EC 6.3.2.17
   ATP + Dihydropteroate + L-Glutamate -> ADP + 7,8-Dihydrofolate + H+ + Phosphate  (cytosol)
   Genes: WP_006701082.1 or WP_006701174.1 or WP_040442843.1

14. Dihydrofolate reductase, EC 1.5.1.3
   7,8-Dihydrofolate + H+ + NADPH <-> NADP+ + 5,6,7,8-Tetrahydrofolate  (cytosol)
   Genes: WP_006701206.1

15. GTP cyclohydrolase I, EC 3.5.4.16
   GTP + H2O -> 2-Amino-4-hydroxy-6-(erythro-1,2,3-trihydroxypropyl)dihydropteridine triphosphate + Formate + H+  (cytosol)
   Genes: WP_006701177.1

16. Dihydroneopterin triphosphate pyrophosphatase, EC 3.6.1.67
   2-Amino-4-hydroxy-6-(erythro-1,2,3-trihydroxypropyl)dihydropteridine triphosphate + H2O -> Dihydroneopterin monophosphate + H+ + Diphosphate  (cytosol)
   Genes: WP_006700781.1 or WP_006700974.1 or WP_006701523.1 or WP_006701716.1 or WP_006701857.1

17. Dihydroneopterin monophosphate dephosphorylase, EC 3.6.1.-
   Dihydroneopterin monophosphate + H2O -> Dihydroneopterin + Phosphate  (cytosol)
   Genes: WP_006700781.1 or WP_006700974.1 or WP_006701857.1

18. GTP diphosphokinase, EC 2.7.6.5
   ATP + GTP -> AMP + Guanosine 3'-diphosphate 5'-triphosphate + H+  (cytosol)
   Genes: WP_051007505.1 or WP_051007518.1

19. Guanosine 3'-diphosphate 5'-triphosphate 3'-diphosphatase, EC 3.1.7.2
   Guanosine 3'-diphosphate 5'-triphosphate + H2O -> GTP + Diphosphate  (cytosol)

20. Hydroxymethylpyrimidine kinase (ATP), EC 2.7.1.49
   4-Amino-5-hydroxymethyl-2-methylpyrimidine + ATP -> 4-Amino-2-methyl-5-phosphomethylpyrimidine + ADP + H+  (cytosol)
   Genes: WP_006701275.1

21. Phosphomethylpyrimidine kinase, EC 2.7.4.7
   4-Amino-2-methyl-5-phosphomethylpyrimidine + ATP -> 2-Methyl-4-amino-5-hydroxymethylpyrimidine diphosphate + ADP  (cytosol)
   Genes: WP_006701275.1

22. 2-Methyl-4-amino-5-hydroxymethylpyrimidine diphosphatase
   2-Methyl-4-amino-5-hydroxymethylpyrimidine diphosphate + H2O -> 4-Amino-2-methyl-5-phosphomethylpyrimidine + H+ + Phosphate  (cytosol)
   Genes: WP_006701156.1 or WP_006701471.1 or WP_006701684.1

23. Isopentenyl-diphosphate D-isomerase, EC 5.3.3.2
   Isopentenyl diphosphate <-> Dimethylallyl diphosphate  (cytosol)
   Genes: WP_006701810.1

24. Dimethylallyltranstransferase, EC 2.5.1.1
   Dimethylallyl diphosphate + Isopentenyl diphosphate -> Geranyl diphosphate + Diphosphate  (cytosol)
   Genes: WP_006702185.1

25. Geranyltranstransferase, EC 2.5.1.10
   Geranyl diphosphate + Isopentenyl diphosphate -> Farnesyl diphosphate + Diphosphate  (cytosol)
   Genes: WP_006702185.1

26. Octaprenyl pyrophosphate synthase, EC 2.5.1.90
   Farnesyl diphosphate + 5 Isopentenyl diphosphate -> All-trans-Octaprenyl diphosphate + 5 Diphosphate  (cytosol)

27. 1,4-dihydroxy-2-naphthoate octaprenyltransferase
   1,4-Dihydroxy-2-naphthoate + All-trans-Octaprenyl diphosphate -> 2-Demethylmenaquinone 8 + CO2 + H+ + Diphosphate  (cytosol)

28. S-adenosylmethione:2-demethylmenaquinone methyltransferase
   2-Demethylmenaquinone 8 + S-Adenosyl-L-methionine -> S-Adenosyl-L-homocysteine + H+ + Menaquinone 8  (cytosol)
   Genes: WP_006702046.1 or WP_040442914.1

29. NAD diphosphatase, EC 3.6.1.9
   H2O + NAD+ -> AMP + 2 H+ + NMN  (cytosol)
   Genes: WP_006700983.1

30. Nicotinamide-nucleotide adenylyltransferase, EC 2.7.7.18
   ATP + H+ + NMN -> NAD+ + Diphosphate  (cytosol)
   Genes: WP_006702145.1

31. NAD kinase, EC 2.7.1.23
   ATP + NAD+ -> ADP + H+ + NADP+  (cytosol)
   Genes: WP_006702132.1

32. NADP phosphatase, EC 3.1.3.-
   H2O + NADP+ -> NAD+ + Phosphate  (cytosol)

33. NAD synthase (nh3), EC 6.3.1.5
   ATP + Deamino-NAD+ + Ammonium -> AMP + H+ + NAD+ + Diphosphate  (cytosol)
   Genes: WP_006700731.1

34. Nicotinamidase, EC 3.5.1.19
   H2O + Nicotinamide -> Nicotinate + Ammonium  (cytosol)
   Genes: WP_006701545.1

35. Naphthoate synthase, EC 4.1.3.36
   O-Succinylbenzoyl-CoA -> CoA + 1,4-Dihydroxy-2-naphthoate  (cytosol)

36. Octanoate non-lipoylated apo domain ligase
   ATP + H+ + Octanoate (n-C8:0) -> AMP + Octanoate (protein bound) + Diphosphate  (cytosol)
   Genes: WP_006700926.1

37. Lipoate synthase
   [4Fe-4S] iron-sulfur cluster + 2 S-Adenosyl-L-methionine + H+ + NAD+ + Octanoate (protein bound) -> [2Fe-2S] iron-sulfur cluster + 2 5'-Deoxyadenosine + 2 Fe2+ + Lipoate (protein bound) + 2 L-Methionine + NADH  (cytosol)

38. Biotin synthase
   [2Fe-2S] iron-sulfur cluster + S-Adenosyl-L-methionine + Dethiobiotin -> [2Fe-1S] desulfurated iron-sulfur cluster + Biotin + 5'-Deoxyadenosine + H+ + L-Methionine  (cytosol)

39. ISC [2Fe-2S] regeneration
   [2Fe-1S] desulfurated iron-sulfur cluster + IscS with bound sulfur + IscU scaffold protein -> 4 H+ + IscS sulfur acceptor protein + IscU with bound [2Fe-2S] cluster  (cytosol)
   Genes: (WP_006700957.1 and WP_006701079.1) or (WP_006700957.1 and WP_006701102.1)

40. ISC Cysteine desulfuration
   L-Cysteine + IscS sulfur acceptor protein -> L-Alanine + IscS with bound sulfur  (cytosol)
   Genes: WP_006701079.1 or WP_006701102.1

41. ISC [2Fe-2S] Synthesis II
   FADH2 + 2 Fe2+ + 2 IscS with bound sulfur + IscU with bound [2Fe-2S] cluster -> FAD + 6 H+ + 2 IscS sulfur acceptor protein + IscU with two bound [2Fe-2S] clusters  (cytosol)
   Genes: (WP_006700957.1 and WP_006701079.1) or (WP_006700957.1 and WP_006701102.1)

42. ISC [4Fe-4S] Reduction
   FADH2 + 2 H+ + IscU with two bound [2Fe-2S] clusters -> FAD + IscU with bound [4Fe-4S] cluster  (cytosol)
   Genes: WP_006700957.1 or (WP_006700957.1 and WP_006701079.1) or (WP_006700957.1 and WP_006701102.1)

43. ISC [4Fe-4S] Transfer
   4 H+ + IscU with bound [4Fe-4S] cluster -> [4Fe-4S] iron-sulfur cluster + IscU scaffold protein  (cytosol)
   Genes: (WP_006700957.1 and WP_006701079.1) or (WP_006700957.1 and WP_006701102.1)

44. ISC [2Fe-2S] Transfer
   4 H+ + IscU with bound [2Fe-2S] cluster -> [2Fe-2S] iron-sulfur cluster + IscU scaffold protein  (cytosol)
   Genes: (WP_006700957.1 and WP_006701079.1) or (WP_006700957.1 and WP_006701102.1)

45. 5'-deoxyadenosine nuclosidase
   5'-Deoxyadenosine + H2O -> 5'-deoxyribose + Adenine  (cytosol)
   Genes: WP_006701076.1

46. Pantothenate kinase, EC 2.7.1.33
   ATP + (R)-Pantothenate -> D-4'-Phosphopantothenate + ADP + H+  (cytosol)
   Genes: WP_006701112.1

47. Phosphopantothenate-cysteine ligase, EC 6.3.2.5
   D-4'-Phosphopantothenate + CTP + L-Cysteine -> N-((R)-4-Phosphopantothenoyl)-L-cysteine + CMP + H+ + Diphosphate  (cytosol)

48. Phosphopantothenoylcysteine decarboxylase, EC 4.1.1.36
   N-((R)-4-Phosphopantothenoyl)-L-cysteine + H+ -> CO2 + Pantetheine 4'-phosphate  (cytosol)

49. Pantetheine-phosphate adenylyltransferase, EC 2.7.7.3
   ATP + H+ + Pantetheine 4'-phosphate -> Dephospho-CoA + Diphosphate  (cytosol)
   Genes: WP_006702212.1

50. Dephospho-CoA kinase, EC 2.7.1.24
   ATP + Dephospho-CoA -> ADP + CoA + H+  (cytosol)
   Genes: WP_006702063.1

51. Riboflavin kinase, EC 2.7.1.26
   ATP + Riboflavin -> ADP + FMN + H+  (cytosol)
   Genes: WP_006701194.1

52. FMN adenylyltransferase, EC 2.7.7.2
   ATP + FMN + H+ -> FAD + Diphosphate  (cytosol)
   Genes: WP_006701194.1

53. FMN reductase, EC 1.5.1.42
   FMN + H+ + NADH -> Reduced FMN + NAD+  (cytosol)
   Genes: WP_006701985.1

54. Ribosylnicotinamide kinase, EC 2.7.1.22
   ATP + N Ribosylnicotinamide C11H15N2O5 -> ADP + H+ + NMN  (cytosol)
   Genes: WP_006701601.1

55. 4-Hydroxy-L-threonine kinase, EC 2.7.1
   4-Hydroxy-L-threonine + ATP -> ADP + H+ + O-Phospho-4-hydroxy-L-threonine  (cytosol)

56. 4-Hydroxy-L-threonine synthase, EC 4.2.3.1
   H2O + O-Phospho-4-hydroxy-L-threonine -> 4-Hydroxy-L-threonine + Phosphate  (cytosol)
   Genes: WP_083857127.1

57. Pyridoxine 5-phosphate phosphatase, EC 3.1.3.74
   H2O + Pyridoxine 5'-phosphate -> Phosphate + Pyridoxine  (cytosol)
   Genes: WP_006701156.1 or WP_006701471.1

58. Pyridoxine kinase, EC 2.7.1.35
   ATP + Pyridoxine -> ADP + H+ + Pyridoxine 5'-phosphate  (cytosol)

Genes: WP_006701156.1, WP_006701471.1, WP_006701684.1, WP_083857127.1, WP_006701076.1, WP_006701111.1, WP_006701046.1, WP_006702046.1, WP_040442914.1, WP_006701206.1, WP_006701082.1, WP_006701174.1, WP_040442843.1, WP_006702185.1, WP_006700781.1, WP_006700974.1, WP_006701857.1, WP_006701523.1, WP_006701716.1, WP_006702063.1, WP_006701194.1, WP_006701985.1, WP_006701177.1, WP_051007505.1, WP_051007518.1, WP_006701275.1, WP_006700957.1, WP_006701079.1, WP_006701102.1, WP_006701810.1, WP_006700983.1, WP_006702132.1, WP_006700731.1, WP_006702145.1, WP_006701545.1, WP_006700926.1, WP_006701112.1, WP_006702212.1, WP_006701601.1, WP_006701080.1, WP_006701930.1

Subsystem: Cofactor and Prosthetic Group Biosynthesis